Pentose and glucuronate interconversions in Treponema paraluiscuniculi (strain Cuniculi A)
Subsystem of Path2Models BMID000000141615, a genome-scale metabolic model of Treponema paraluiscuniculi (strain Cuniculi A). It holds 1 reaction and 2 genes.
The model assigns no subsystems; reactions are grouped by the KEGG pathway of their KEGG reaction, so a group may be only a fragment of its pathway. Arrows are two-way because the pipeline did not curate directions.

reaction | equation | compartment | EC | gene rule | PMID
D-Ribulose-5-phosphate 3-epimerase | D-xylulose 5-phosphate(2-) <-> D-ribulose 5-phosphate(2-) | intracellular | 5.1.3.1 | TPCCA_0945 or MetaCyc_GJC6_967_MONOMER | -